N-acetylmuramate degradation in Grimontia marina

Class: Amino-sugar metabolism. Proteins placed by automatic annotation (unreviewed entries).

Member: N-acetylmuramic acid 6-phosphate etherase (EC 4.2.1.126). Genes: murQ (GMA8713_03897, A0A128FHT2)
  N-acetyl-D-muramate 6-phosphate + H2O = N-acetyl-D-glucosamine 6-phosphate + (R)-lactate [RHEA:26410]
